Clusters of the STRING functional association network
Organism: Saccharomyces cerevisiae

Mixed, incl. BSD domain, and Fungal trichothecene efflux pump (TRI12): DOS2, YER134C, YGR259C, VBA5, PUL4
Mixed, incl. Nucleotide-sugar transmembrane transport, and SLC-mediated transmembrane transport: YAL016C-A, BSC1, PRM7, MCH1, YDL196W, ASF2, YDR250C, PMT7, YDR338C, OPI7, THI74, YEA4, YER039C-A, HVG1, TPA1, AST2, DDI2, BRP1, YGL214W, VRG4, FZF1, YGR045C, VPS62, YHB1, MGA1, YHL042W, ECM34, ERC1, YIR036W-A, ECM27, YKL031W, FMP46, BSC3, YMD8, YET2, YMR057C, EUC1, ESBP6, DDI3, MCH4, BSC6, YOR024W, ETT1, ECM3, MCH5, SLY41, YOR314W, YPL068C, SSU1, HUT1, YPL257W, YPL264C
Mixed, incl. Nucleotide-sugar transmembrane transport, and Transport of organic anions: BSC1, PRM7, MCH1, YDL196W, ASF2, PMT7, YDR338C, OPI7, THI74, YEA4, YER039C-A, HVG1, TPA1, AST2, YGL214W, VRG4, MGA1, YHL042W, ERC1, YKL031W, FMP46, BSC3, YMD8, YET2, YMR057C, EUC1, ESBP6, MCH4, BSC6, YOR024W, ETT1, ECM3, MCH5, SLY41, YOR314W, HUT1, YPL257W, YPL264C
Mixed, incl. Nucleotide-sugar transmembrane transport, and Transport of organic anions: BSC1, PRM7, YDL196W, ASF2, YDR338C, THI74, YEA4, YER039C-A, HVG1, TPA1, VRG4, ERC1, YKL031W, FMP46, BSC3, YMD8, YET2, YMR057C, EUC1, ESBP6, MCH4, BSC6, YOR024W, ETT1, ECM3, MCH5, SLY41, HUT1
Mixed, incl. Nucleotide-sugar transmembrane transport, and Transport of organic anions: BSC1, PRM7, YDL196W, ASF2, THI74, YEA4, YER039C-A, HVG1, TPA1, VRG4, YKL031W, FMP46, BSC3, YMD8, YMR057C, ESBP6, MCH4, BSC6, YOR024W, ETT1, MCH5, SLY41, HUT1
Nucleotide-sugar transmembrane transport, and Transport of organic anions: ASF2, THI74, YEA4, YER039C-A, HVG1, VRG4, YMD8, ESBP6, MCH4, MCH5, SLY41, HUT1
Nucleotide-sugar transmembrane transport: THI74, YEA4, VRG4, YMD8, HUT1
Mixed, incl. Flocculin 11 domain, and Translational termination: BSC1, PRM7, YDL196W, TPA1, YKL031W, FMP46, BSC3, YMR057C, BSC6, YOR024W, ETT1
Mixed, incl. Translational termination: TPA1, YKL031W, BSC3, YMR057C, YOR024W, ETT1
MatE, and Protein Ecm3-like: YDR338C, ERC1, YET2, EUC1, ECM3
Mixed, incl. EamA domain, and MIR motif: MCH1, PMT7, OPI7, AST2, YGL214W, YHL042W, YPL264C
Mixed, incl. Nitrile metabolic process, and Globin: YAL016C-A, YDR250C, DDI2, BRP1, FZF1, YGR045C, VPS62, YHB1, ECM34, ECM27, DDI3, YPL068C, SSU1
Mixed, incl. Globin, and Sulfite transport: YAL016C-A, FZF1, YHB1, ECM34, SSU1
Cyanamide hydratase activity, and Protein targeting to vacuole: YDR250C, DDI2, YGR045C, VPS62, DDI3
Mixed, incl. Mature ribosome assembly, and Zinc finger protein 622/Rei1/Reh1: REI1, LSG1, NMD3, SQT1, YVH1, SDO1, RPL10, REH1, RIA1, TIF6
Mostly uncharacterized, incl. Mitochondrial tRNA 5-end processing, and glutamyl-tRNA(Gln) amidotransferase complex: PET112, YBR012C, ERV15, YCL046W, YCR095W-A, YDL129W, SRF1, RRG1, YDR114C, BUD26, IRC4, AIP5, IRC5, YMR31, BIL2, GTF1, CCM1, YIL092W, IRC24, PET130, IRC9, MLO127, IRC19, GEP5, YLR232W, IRC20, CVM2, HER2, RRT16, SWT21, YNL205C, RRG9, YOR055W, IRC14, YOR200W, IRC13, BIL1, RRG7, YFS1, RRG8, HOB2
Mostly uncharacterized, incl. Mitochondrial tRNA 5-end processing, and glutamyl-tRNA(Gln) amidotransferase complex: PET112, ERV15, YCL046W, YCR095W-A, YDL129W, SRF1, RRG1, YDR114C, BUD26, IRC4, AIP5, IRC5, BIL2, GTF1, CCM1, YIL092W, IRC24, PET130, IRC9, MLO127, IRC19, GEP5, YLR232W, IRC20, HER2, RRT16, YNL205C, RRG9, YOR055W, IRC14, YOR200W, IRC13, BIL1, RRG7, RRG8, HOB2
Mixed, incl. glutamyl-tRNA(Gln) amidotransferase complex, and Mitochondrial tRNA 5-end processing: PET112, ERV15, YCL046W, YCR095W-A, YDL129W, SRF1, RRG1, YDR114C, BUD26, IRC4, IRC5, GTF1, CCM1, YIL092W, IRC24, IRC9, MLO127, IRC19, GEP5, YLR232W, IRC20, HER2, RRT16, RRG9, YOR055W, IRC14, YOR200W, IRC13, RRG7, RRG8
Mixed, incl. glutamyl-tRNA(Gln) amidotransferase complex, and Mitochondrial tRNA 5-end processing: PET112, ERV15, YCR095W-A, YDL129W, SRF1, RRG1, YDR114C, GTF1, CCM1, YIL092W, MLO127, GEP5, HER2, RRG9, YOR200W, RRG7, RRG8
Mixed, incl. glutamyl-tRNA(Gln) amidotransferase complex, and Mitochondrial tRNA 5-end processing: PET112, ERV15, SRF1, RRG1, YDR114C, GTF1, GEP5, HER2, RRG9, RRG7, RRG8
Mitochondrial tRNA 5-end processing, and Mitochondrial genome maintenance: RRG1, GEP5, RRG9, RRG7, RRG8
Ribosomal large subunit binding, and Zinc finger protein 622/Rei1/Reh1: REI1, LSG1, NMD3, YVH1, TIF6
Mixed, incl. Replication-born double-strand break repair via sister chromatid exchange, and SNF2, N-terminal: YCL046W, BUD26, IRC4, IRC5, IRC24, IRC9, IRC19, YLR232W, IRC20, RRT16, YOR055W, IRC14, IRC13
Mixed, incl. Replication-born double-strand break repair via sister chromatid exchange, and Oxidoreductase activity, acting on NAD(P)H, oxygen as acceptor: IRC4, IRC5, IRC24, IRC9, IRC19, IRC20, IRC14
Uncharacterized: YCL046W, BUD26, YLR232W, RRT16, YOR055W, IRC13
Mixed, incl. Hobbit, and Negative regulation of formin-nucleated actin cable assembly: AIP5, BIL2, PET130, BIL1, HOB2
Mixed, incl. Mitochondrial oxoglutarate dehydrogenase complex, and Alpha/Beta hydrolase fold: YBR012C, YMR31, CVM2, SWT21, YFS1
Mostly uncharacterized, incl. Atypical dual-specificity phosphatase Siw14-like, and Zinc finger, BED-type: YBR099C, COQ21, YCL001W-A, YCL001W-B, YCL042W, YCL048W-A, SPS22, KTA1, CTO1, SRD1, YCR024C-B, OCA4, YCR101C, YDL109C, NSI1, RTR2, OCA6, MRX16, YDR524C-B, MPO1, RCK1, ENV11, GTO1, OCA5, CMI7, YJL218W, LIH1, ABM1, SKA1, YLR108C, YLR334C, VID22, YMR090W, NCW1, HOR7, SIW14, OCA2, OCA1, TBF1, YPL216W, YPL245W
Mixed, incl. Atypical dual-specificity phosphatase Siw14-like, and Zinc finger, BED-type: YBR099C, OCA4, YCR101C, YDL109C, NSI1, RTR2, OCA6, MRX16, MPO1, RCK1, ENV11, OCA5, YJL218W, SKA1, YLR108C, YLR334C, VID22, YMR090W, SIW14, OCA2, OCA1, TBF1, YPL216W, YPL245W
Mixed, incl. Atypical dual-specificity phosphatase Siw14-like, and Rtr1/RPAP2: YBR099C, OCA4, YCR101C, YDL109C, RTR2, OCA6, MPO1, OCA5, YLR108C, YLR334C, SIW14, OCA2, OCA1
Atypical dual-specificity phosphatase Siw14-like: OCA4, OCA5, SIW14, OCA2, OCA1
Mixed, incl. Fatty acid alpha-oxidation, and Putative serine esterase (DUF676): YBR099C, YCR101C, YDL109C, MPO1, YLR108C, YLR334C
Zinc finger, BED-type, and snoRNA transcription by RNA polymerase II: RCK1, ENV11, SKA1, VID22, TBF1
Mostly uncharacterized, incl. Ribosome disassembly, and Fungal lipase-like domain: COQ21, YCL001W-A, YCL001W-B, YCL042W, YCL048W-A, SPS22, KTA1, CTO1, SRD1, YCR024C-B, YDR524C-B, GTO1, CMI7, LIH1, ABM1, NCW1, HOR7
Mixed, incl. Plasma membrane organization, and GPI-anchor: COQ21, YCL048W-A, YDR524C-B, CMI7, NCW1, HOR7
Mixed, incl. Ribosome disassembly, and Acid phosphatase activity: YCL001W-A, YCL001W-B, YCL042W, CTO1, SRD1, YCR024C-B
Mostly uncharacterized, incl. NAD-specific glutamate dehydrogenase, and charged-tRNA amino acid modification: YAL004W, YBR113W, YDR203W, YDR455C, API2, YEL008W, YER121W, YGL024W, YGL218W, YGR050C, YGR182C, YJL175W, MBB1, PEX39, YKL053W, YLR294C, YLR400W, DUS3, YMR031W-A, AEP1, YMR194C-A, ICY1, YMR245W, AEP2, RIT1, YNL171C, YNR025C, YOR053W, YPL182C, YPR050C
Mostly uncharacterized, incl. charged-tRNA amino acid modification, and DUS-like, FMN-binding domain: YDR203W, YDR455C, YEL008W, YGL024W, YGL218W, YGR050C, YJL175W, YKL053W, YLR400W, DUS3, YMR031W-A, AEP1, YMR194C-A, ICY1, AEP2, RIT1, YNL171C, YNR025C, YPR050C
Mostly uncharacterized, incl. charged-tRNA amino acid modification, and DUS-like, FMN-binding domain: YEL008W, YGR050C, YLR400W, DUS3, YMR031W-A, AEP1, YMR194C-A, ICY1, AEP2, RIT1, YNR025C
Mixed, incl. charged-tRNA amino acid modification, and Mitochondrial translational initiation: YEL008W, YMR031W-A, AEP1, YMR194C-A, AEP2, RIT1
